# Histidine metabolism - Anabaenopsis elenkinii
KEGG pathway aee00340
Organism: Anabaenopsis elenkinii (Prokaryotes > Bacteria > Cyanobacteriota > Anabaenopsis)
Genes are placed on KEGG's reference pathway by orthology. The organism may not use every step.
Class: Metabolism > Amino acid metabolism

## Histidine biosynthesis, PRPP => histidine (module M00026, partly present)
Step 1: 5-Phospho-alpha-D-ribose 1-diphosphate <=> 1-(5-Phospho-D-ribosyl)-ATP. 1-(5-Phospho-D-ribosyl)-ATP + Diphosphate <=> ATP + 5-Phospho-alpha-D-ribose 1-diphosphate (R01071, EC 2.4.2.17). Catalysed by ATP phosphoribosyltransferase: IM676_00285; ATP phosphoribosyltransferase regulatory subunit: IM676_09665.
Step 2: 1-(5-Phospho-D-ribosyl)-ATP => Phosphoribosyl-AMP. 1-(5-Phospho-D-ribosyl)-ATP + H2O <=> Phosphoribosyl-AMP + Diphosphate (R04035, EC 3.6.1.31). Catalysed by phosphoribosyl-AMP cyclohydrolase / phosphoribosyl-ATP pyrophosphohydrolase: IM676_17760.
Step 3: Phosphoribosyl-AMP => 5-(5-Phospho-D-ribosylaminoformimino)-1-(5-phosphoribosyl)-imidazole-4-carboxamide. Phosphoribosyl-AMP + H2O <=> 5-(5-Phospho-D-ribosylaminoformimino)-1-(5-phosphoribosyl)-imidazole-4-carboxamide (R04037, EC 3.5.4.19). Catalysed by phosphoribosyl-AMP cyclohydrolase: hisI (IM676_18140); phosphoribosyl-AMP cyclohydrolase / phosphoribosyl-ATP pyrophosphohydrolase: IM676_17760.
Step 4: 5-(5-Phospho-D-ribosylaminoformimino)-1-(5-phosphoribosyl)-imidazole-4-carboxamide <=> N-(5'-Phospho-D-1'-ribulosylformimino)-5-amino-1-(5''-phospho-D-ribosyl)-4-imidazolecarboxamide (R04640, EC 5.3.1.16). Catalysed by phosphoribosylformimino-5-aminoimidazole carboxamide ribotide isomerase: hisA (IM676_00760).
Step 5: N-(5'-Phospho-D-1'-ribulosylformimino)-5-amino-1-(5''-phospho-D-ribosyl)-4-imidazolecarboxamide => D-erythro-1-(Imidazol-4-yl)glycerol 3-phosphate. N-(5'-Phospho-D-1'-ribulosylformimino)-5-amino-1-(5''-phospho-D-ribosyl)-4-imidazolecarboxamide + L-Glutamine <=> D-erythro-1-(Imidazol-4-yl)glycerol 3-phosphate + 1-(5'-Phosphoribosyl)-5-amino-4-imidazolecarboxamide + L-Glutamate (R04558, EC 4.3.2.10). Catalysed by imidazole glycerol-phosphate synthase subunit HisF: hisF (IM676_00095); imidazole glycerol-phosphate synthase subunit HisH: hisH (IM676_00665).
Step 6: D-erythro-1-(Imidazol-4-yl)glycerol 3-phosphate => 3-(Imidazol-4-yl)-2-oxopropyl phosphate. D-erythro-1-(Imidazol-4-yl)glycerol 3-phosphate <=> 3-(Imidazol-4-yl)-2-oxopropyl phosphate + H2O (R03457, EC 4.2.1.19). Catalysed by imidazoleglycerol-phosphate dehydratase: hisB (IM676_19150).
Step 7: 3-(Imidazol-4-yl)-2-oxopropyl phosphate <=> L-Histidinol phosphate. L-Histidinol phosphate + 2-Oxoglutarate <=> 3-(Imidazol-4-yl)-2-oxopropyl phosphate + L-Glutamate (R03243, EC 2.6.1.9). Catalysed by histidinol-phosphate aminotransferase: IM676_02830, IM676_02880, IM676_15095, hisC (IM676_18200).
Step 8: L-Histidinol phosphate => L-Histidinol. Reaction R03013. No gene is listed for this step.
Step 9: L-Histidinol => L-Histidinal. L-Histidinol + NAD+ <=> L-Histidinal + NADH + H+ (R03012, EC 1.1.1.23). Catalysed by histidinol dehydrogenase: hisD (IM676_01635), hisD (IM676_07995).
Step 10: L-Histidinal => L-Histidine. L-Histidinal + H2O + NAD+ <=> L-Histidine + NADH + H+ (R01163, EC 1.1.1.23). Catalysed by histidinol dehydrogenase: hisD.

## Further reactions
- L-Histidine => Hercynine. L-Histidine + 3 S-Adenosyl-L-methionine + H+ <=> Hercynine + 3 S-Adenosyl-L-homocysteine (R01169, EC 2.1.1.44). Catalysed by L-histidine Nalpha-methyltransferase: egtD (IM676_16690).
- Imidazole-4-acetaldehyde => Imidazole-4-acetate. Imidazole-4-acetaldehyde + NAD+ + H2O <=> Imidazole-4-acetate + NADH + H+ (R04065, EC 1.2.1.3). Catalysed by aldehyde dehydrogenase (NAD+): IM676_08775, IM676_10150.
